9646 (GEMsforTrophicLevels): O-glycan metabolism
Organism: Ailuropoda melanoleuca
19 reactions and 30 genes.

reaction | equation | compartment | EC | gene rule | PMID
HMR 7197 | [protein] + serine -> [protein]-L-serine + H2O | cytosol | - | - | -
HMR_7436 | [protein]-L-serine + UDP-N-acetyl-D-galactosamine -> H+ + Tn-antigen + UDP | Golgi apparatus | 2.4.1.41 | GALNT1 or GALNT18 or GALNT6 or GALNT3 or GALNT14 or GALNT12 or GALNT13 or GALNT17 or GALNT15 or GALNT11 or GALNTL5 or GALNT9 or GALNT7 or GALNT5 or GALNT16 or GALNT8 or GALNT10 or GALNTL6 | -
HMR_7174 | Tn-antigen + UDP-N-acetylglucosamine -> core 3 + H+ + UDP | Golgi apparatus | 2.4.1.147 | B3GNT6 | -
HMR_7175 | core 3 + UDP-N-acetylglucosamine -> core 4 + H+ + UDP | Golgi apparatus | 2.4.1.148 | GCNT3 or B3GNT6 | -
Beta-1, 3-Galactosyl-O-Glycosyl-Glycoprotein Beta-1, 6-N-Acetylglucosaminyltransferase | Tn-antigen + UDP-N-acetylglucosamine -> G00031 + H+ + UDP | Golgi apparatus | 2.4.1.102 | GCNT3 or GCNT1 or GCNT4 | -
HMR 7181 | G00031 + UDP-galactose -> G00032 + H+ + UDP | Golgi apparatus | 2.4.1.- | B4GALT5 | -
HMR_7183 | CMP-N-acetylneuraminate + Tn-antigen -> CMP + H+ + sialyl-Tn antigen | Golgi apparatus | 2.4.99.3 | ST6GALNAC1 | -
HMR_7438 | Tn-antigen + UDP-galactose -> H+ + T-antigen + UDP | Golgi apparatus | 2.4.1.122 | C1GALT1 or C1GALT1C1 | -
HMR_7171 | CMP-N-acetylneuraminate + T-antigen -> CMP + H+ + sialyl-T antigen | Golgi apparatus | 2.4.99.4 | ST3GAL4 or ST3GAL2 or ST3GAL1 | -
HMR_7172 | CMP-N-acetylneuraminate + sialyl-T antigen -> CMP + disialyl-T antigen + H+ | Golgi apparatus | 2.4.99.3 | ST6GALNAC1 | -
HMR_7440 | T-antigen + UDP-N-acetylglucosamine -> core 2 + H+ + UDP | Golgi apparatus | 2.4.1.102 | GCNT3 or GCNT1 or GCNT4 | -
HMR_8255 | core 2 + UDP-N-acetylglucosamine -> glcnac-alpha-1,4-core 2 + H+ + UDP | Golgi apparatus | 2.4.1.- | A4GNT | -
HMR_8254 | T-antigen + UDP-N-acetylglucosamine -> glcnac-alpha-1,4-core 1 + H+ + UDP | Golgi apparatus | 2.4.1.- | A4GNT | -
HMR_8256 | Tn-antigen + UDP-N-acetyl-D-galactosamine -> core 5 + H+ + UDP | Golgi apparatus | - | - | -
HMR_8257 | Tn-antigen + UDP-N-acetylglucosamine -> core 6 + H+ + UDP | Golgi apparatus | - | GCNT1 | -
HMR_8258 | core 6 + UDP-galactose -> F1alpha + H+ + UDP | Golgi apparatus | - | - | -
HMR_8260 | Tn-antigen + UDP-N-acetyl-D-galactosamine -> core 7 + H+ + UDP | Golgi apparatus | - | - | -
HMR_8261 | Tn-antigen + UDP-galactose -> core 8 + H+ + UDP | Golgi apparatus | - | - | -
Galnac Transferase, Golgi Apparatus | UDP-N-acetyl-D-galactosamine + Protein-Linked Serine Or Threonine Residue (O-Glycosylation Site) -> H+ + Tn-antigen + UDP | Golgi apparatus | 2.4.1.41 | GALNT1 or GALNT6 or GALNT3 or GALNT14 or GALNT12 or GALNT13 or GALNT15 or GALNT11 or GALNT9 or GALNT7 or GALNT5 or GALNT8 or GALNT10 | 10767557, 12417297, 12507512, 12634319, 15147861, 9765313